16bestgem Pylaiella littoralis: L-isoleucine biosynthesis III
Organism: Pylaiella littoralis
4 reactions and 7 genes.

reaction | equation | compartment | EC | gene rule | PMID
ACETOOHBUTSYN-RXN: 2-aceto-2-hydroxy-butyrate synthase | H+ + pyruvate + 2-oxobutanoate -> (S)-2-aceto-2-hydroxybutanoate + CO2 | cytosol | - | P_littoralis_Contig172_2_1 | -
ACETOOHBUTREDUCTOISOM-RXN: ketol-acid reductoisomerase (2-Acetolactate) | H+ + (S)-2-aceto-2-hydroxybutanoate + NADPH -> (R)-2,3-dihydroxy-3-methylpentanoate + NADP+ | cytosol | - | (P_littoralis_Contig74_66_4) or (P_littoralis_Contig18_91_2) | -
DIHYDROXYMETVALDEHYDRAT-RXN: 2,3-Dihydroxy-3-methylvalerate dehydratase | (R)-2,3-dihydroxy-3-methylpentanoate -> (3S)-3-methyl-2-oxopentanoate + H2O | cytosol | - | P_littoralis_Contig70_107_1 | -
BRANCHED-CHAINAMINOTRANSFERILEU-RXN: L-Isoleucine:2-oxoglutarate aminotransferase | L-isoleucine + 2-oxoglutarate <-> L-glutamate + (3S)-3-methyl-2-oxopentanoate | cytosol | - | (P_littoralis_Contig91_155_1) or (P_littoralis_Contig229_67_2) or (P_littoralis_Contig91_174_1) | -